Gemmobacter-aquarius (paromita98/RECONSTRUCTION-OF-GENOME-SCALE-METABOLIC-MODEL): sporopollenin precursors biosynthesis
Organism: Paragemmobacter aquarius
47 reactions.

1. Butanoate:CoA ligase (AMP-forming), EC 6.2.1.3
   ATP + CoA + Butyrate -> PPi + H+ + AMP + Butyryl-CoA  (cytosol)

2. FACOAL140(ISO), EC 6.2.1.3
   ATP + CoA + fa1 -> PPi + AMP + fa1coa  (cytosol)

3. FACOAL150(anteiso), EC 6.2.1.3
   ATP + CoA + fa4 -> PPi + AMP + fa4coa  (cytosol)

4. FACOAL150(ISO), EC 6.2.1.3
   ATP + CoA + fa3 -> PPi + AMP + fa3coa  (cytosol)

5. FACOAL160(ISO), EC 6.2.1.3
   ATP + CoA + fa6 -> PPi + AMP + fa6coa  (cytosol)

6. FACOAL170(anteiso), EC 6.2.1.3
   ATP + CoA + fa12 -> PPi + AMP + fa12coa  (cytosol)

7. FACOAL170(ISO), EC 6.2.1.3
   ATP + CoA + fa11 -> PPi + AMP + fa11coa  (cytosol)

8. fatty-acid-CoA ligase (decanoate transport via vectoral Co-A coupling), EC 6.2.1.3
   ATP [cytosol] + CoA [cytosol] + H+ [extracellular space] + Decanoate [extracellular space] -> PPi [cytosol] + 2 H+ [cytosol] + AMP [cytosol] + Decanoyl-CoA [cytosol]

9. decanoyl-CoA hydrolase, EC 3.1.2.2
   H2O + Decanoyl-CoA -> H+ + CoA + Decanoate  (cytosol)

10. fatty-acid--CoA ligase (decanoate), peroxisomal, EC 6.2.1.3
   ATP + CoA + Decanoate -> PPi + H+ + AMP + Decanoyl-CoA  (cytosol)

11. fatty-acid-CoA ligase (dodecanoate transport via vectoral Co-A coupling), EC 6.2.1.3
   ATP [cytosol] + CoA [cytosol] + H+ [extracellular space] + ddca [extracellular space] -> PPi [cytosol] + 2 H+ [cytosol] + AMP [cytosol] + Lauroyl-CoA [cytosol]

12. lauroyl-CoA hydrolase, EC 3.1.2.2
   H2O + Lauroyl-CoA -> H+ + CoA + ddca  (cytosol)

13. acyl-coenzyme A ligase, EC 6.2.1.3
   ATP + CoA + ddca -> PPi + H+ + AMP + Lauroyl-CoA  (cytosol)

14. fatty-acid-CoA ligase (tetradecanoate transport via vectoral Co-A coupling), EC 6.2.1.3
   ATP [cytosol] + CoA [cytosol] + H+ [extracellular space] + Myristic acid [extracellular space] -> PPi [cytosol] + 2 H+ [cytosol] + AMP [cytosol] + Myristoyl-CoA [cytosol]

15. myristoyl-CoA hydrolase, EC 3.1.2.2
   H2O + Myristoyl-CoA -> H+ + CoA + Myristic acid  (cytosol)

16. acyl-coenzyme A ligase, EC 6.2.1.3
   ATP + CoA + Myristic acid -> PPi + H+ + AMP + Myristoyl-CoA  (cytosol)

17. fatty-acid-CoA ligase (tetradecenoate transport via vectoral Co-A coupling), EC 6.2.1.3
   ATP [cytosol] + CoA [cytosol] + H+ [extracellular space] + tetradecenoate [extracellular space] -> PPi [cytosol] + H+ [cytosol] + AMP [cytosol] + Tetradecenoyl-CoA [cytosol]

18. fatty-acid-CoA ligase (hexadecanoate transport via vectoral Co-A coupling), EC 6.2.1.3
   ATP [cytosol] + CoA [cytosol] + H+ [extracellular space] + Palmitate [extracellular space] -> PPi [cytosol] + 2 H+ [cytosol] + AMP [cytosol] + Palmitoyl-CoA [cytosol]

19. Palmitoyl-CoA hydrolase, EC 3.1.2.2
   H2O + Palmitoyl-CoA -> H+ + CoA + Palmitate  (cytosol)

20. Palmitate:CoA ligase (AMP-forming), EC 6.2.1.3
   ATP + CoA + Palmitate -> PPi + H+ + AMP + Palmitoyl-CoA  (cytosol)

21. fatty-acid-CoA ligase (hexadecenoate transport via vectoral Co-A coupling), EC 6.2.1.3
   ATP [cytosol] + CoA [cytosol] + H+ [extracellular space] + hexadecenoate [extracellular space] -> PPi [cytosol] + H+ [cytosol] + AMP [cytosol] + Hexadecenoyl-CoA [cytosol]

22. fatty-acid-CoA ligase (octadecanoate transport via vectoral Co-A coupling), EC 6.2.1.3
   ATP [cytosol] + CoA [cytosol] + H+ [extracellular space] + ocdca [extracellular space] -> PPi [cytosol] + 2 H+ [cytosol] + AMP [cytosol] + strcoa [cytosol]

23. Stearoyl-CoA hydrolase, EC 3.1.2.2
   H2O + strcoa -> H+ + CoA + ocdca  (cytosol)

24. acyl-coenzyme A ligase, EC 6.2.1.3
   ATP + CoA + ocdca -> PPi + H+ + AMP + strcoa  (cytosol)

25. fatty-acid-CoA ligase (octadecenoate transport via vectoral Co-A coupling), EC 6.2.1.3
   ATP [cytosol] + CoA [cytosol] + H+ [extracellular space] + octadecenoate [extracellular space] -> PPi [cytosol] + H+ [cytosol] + AMP [cytosol] + Octadecenoyl-CoA [cytosol]

26. fatty-acid-CoA ligase (hexanoate transport via vectoral Co-A coupling), EC 6.2.1.3
   ATP [cytosol] + CoA [cytosol] + H+ [extracellular space] + Hexanoate [extracellular space] -> PPi [cytosol] + 2 H+ [cytosol] + AMP [cytosol] + Hexanoyl-CoA [cytosol]

27. fatty-acid-CoA ligase (octanoate transport via vectoral Co-A coupling), EC 6.2.1.3
   ATP [cytosol] + CoA [cytosol] + H+ [extracellular space] + octanoate [extracellular space] -> PPi [cytosol] + 2 H+ [cytosol] + AMP [cytosol] + Octanoyl-CoA [cytosol]

28. octanoyl-CoA ligase, EC 6.2.1.3
   ATP + CoA + octanoate -> PPi + H+ + AMP + Octanoyl-CoA  (cytosol)

29. fatty-acid--CoA ligase (octadecynoate), EC 6.2.1.3
   ATP + CoA + octadecynoate -> PPi + AMP + Octadecynoyl-CoA  (cytosol)

30. fatty-acid--CoA ligase (Iso-C16:1), EC 6.2.1.3
   ATP + CoA + Fatty acid (Iso-C16:1) <-> PPi + H+ + AMP + Iso-C16:1 CoA  (cytosol)

31. fatty-acid--CoA ligase (anteiso-C17:1), EC 6.2.1.3
   ATP + CoA + Fatty acid (Anteiso-C17:1) <-> PPi + H+ + AMP + Anteiso-C17:1 CoA  (cytosol)

32. fatty-acid--CoA ligase (Iso-C17:1), EC 6.2.1.3
   ATP + CoA + Fatty acid (Iso-C17:1) <-> PPi + H+ + AMP + Iso-C17:1 CoA  (cytosol)

33. fatty-acid--CoA ligase (Iso-C14:0), EC 6.2.1.3
   ATP + CoA + fa1 -> PPi + AMP + Iso-C14:0 CoA  (cytosol)

34. fatty-acid--CoA ligase (anteiso-C15:0), EC 6.2.1.3
   ATP + CoA + fa4 -> PPi + AMP + Anteiso-C15:0 CoA  (cytosol)

35. fatty-acid--CoA ligase (Iso-C15:0), EC 6.2.1.3
   ATP + CoA + fa3 -> PPi + AMP + Iso-C15:0 CoA  (cytosol)

36. fatty-acid--CoA ligase (Iso-C16:0), EC 6.2.1.3
   ATP + CoA + fa6 -> PPi + AMP + Iso-C16:0 CoA  (cytosol)

37. fatty-acid--CoA ligase (Iso-C17:0), EC 6.2.1.3
   ATP + CoA + fa11 -> PPi + AMP + Iso-C17:0 CoA  (cytosol)

38. Icosanoyl-CoA hydrolase, EC 3.1.2.2
   H2O + Icosanoyl-CoA -> 2 H+ + CoA + Arachidic acid  (cytosol)

39. Oleoyl-CoA hydrolase, EC 3.1.2.2
   H2O + Oleoyl-CoA -> H+ + CoA + Oleate  (cytosol)

40. acyl coa transferase (c18:1(c9)), EC 6.2.1.3
   ATP + CoA + Oleate -> PPi + H+ + AMP + cis-octadec-9-enoyl-coa  (cytosol)

41. Linoleoyl-CoA hydrolase, EC 3.1.2.2
   H2O + Linoleoyl-CoA -> 2 H+ + CoA + Linoleate  (cytosol)

42. rxn11713, EC 3.1.2.2
   H2O + alpha-Linolenoyl-CoA -> 2 H+ + CoA + Linolenate  (cytosol)

43. rxn11714, EC 3.1.2.2
   H2O + (5Z,8Z,11Z,14Z,17Z)-Icosapentaenoyl-CoA -> 2 H+ + CoA + Eicosapentaenoic acid  (cytosol)

44. rxn11715, EC 3.1.2.2
   H2O + (4Z,7Z,10Z,13Z,16Z,19Z)-Docosahexaenoyl-CoA -> 2 H+ + CoA + Docosahexaenoic acid  (cytosol)

45. rxn11716, EC 3.1.2.2
   H2O + gamma-Linolenoyl-CoA -> 2 H+ + CoA + Gamolenic acid  (cytosol)

46. rxn11717, EC 3.1.2.2
   H2O + 8,11,14-Icosatrienoyl-CoA -> 2 H+ + CoA + 8,11,14-Icosatrienoate  (cytosol)

47. rxn11718, EC 3.1.2.2
   H2O + Arachidonyl-CoA -> 2 H+ + CoA + Arachidonate  (cytosol)